NAD(+) biosynthesis in Holospora curviuscula

Class: Cofactor biosynthesis. Proteins placed by automatic annotation (unreviewed entries).

Sub-pathway: quinolinate from L-kynurenine
Step 2 of 3: kynureninase (EC 3.7.1.3). Genes: HCUR_01129 (A0A2S5R7W0)
  L-kynurenine + H2O = anthranilate + L-alanine + H(+) [RHEA:16813]
  3-hydroxy-L-kynurenine + H2O = 3-hydroxyanthranilate + L-alanine + H(+) [RHEA:25143]
